# Lysine degradation - Halopseudomonas sp. SMJS2
KEGG pathway hasm00310
Organism: Halopseudomonas sp. SMJS2 (Prokaryotes > Bacteria > other Gammaproteobacteria > Halopseudomonas)
Genes are placed on KEGG's reference pathway by orthology. The organism may not use every step.
Class: Metabolism > Amino acid metabolism

Reactions:
  5-Oxopentanoate <=> Glutarate. 5-Oxopentanoate + NAD+ + H2O <=> Glutarate + NADH + H+ (R02401, EC 1.2.1.20). Catalysed by succinate-semialdehyde dehydrogenase / glutarate-semialdehyde dehydrogenase: QAO71_09765, gabD (QAO71_15600).
  Glutarate => Glutaryl-CoA. Glutarate + Succinyl-CoA <=> Glutaryl-CoA + Succinate (R13035, EC 2.8.3.-). Catalysed by glutaryl-CoA transferase: QAO71_07530.
  Glutaryl-CoA => Crotonoyl-CoA. Glutaryl-CoA + Electron-transferring flavoprotein <=> Crotonoyl-CoA + Reduced electron-transferring flavoprotein + CO2 (R02488, EC 1.3.8.6). Catalysed by glutaryl-CoA dehydrogenase: QAO71_14505.
  Crotonoyl-CoA => (S)-3-Hydroxybutanoyl-CoA. (S)-3-Hydroxybutanoyl-CoA <=> Crotonoyl-CoA + H2O (R03026, EC 4.2.1.17). Catalysed by enoyl-CoA hydratase: QAO71_12365; 3-hydroxyacyl-CoA dehydrogenase / enoyl-CoA hydratase / 3-hydroxybutyryl-CoA epimerase / enoyl-CoA isomerase: fadB (QAO71_07490).
  (S)-3-Hydroxybutanoyl-CoA <=> Acetoacetyl-CoA. (S)-3-Hydroxybutanoyl-CoA + NAD+ <=> Acetoacetyl-CoA + NADH + H+ (R01975, EC 1.1.1.35). Catalysed by 3-hydroxyacyl-CoA dehydrogenase / enoyl-CoA hydratase / 3-hydroxybutyryl-CoA epimerase / enoyl-CoA isomerase: fadB.
  Acetoacetyl-CoA => Acetyl-CoA. 2 Acetyl-CoA <=> CoA + Acetoacetyl-CoA (R00238, EC 2.3.1.9). Catalysed by acetyl-CoA C-acetyltransferase: QAO71_02205, QAO71_13710.
  D-Lysine <=> 6-Amino-2-oxohexanoate (R13034). Catalysed by D-lysine oxidase: QAO71_11235.
  [Dihydrolipoyllysine-residue succinyltransferase] S-glutaryldihydrolipoyllysine => Glutaryl-CoA. Glutaryl-CoA + Enzyme N6-(dihydrolipoyl)lysine <=> CoA + [Dihydrolipoyllysine-residue succinyltransferase] S-glutaryldihydrolipoyllysine (R02571, EC 2.3.1.61). Catalysed by 2-oxoglutarate dehydrogenase E2 component (dihydrolipoamide succinyltransferase): odhB (QAO71_06480).
  Enzyme N6-(dihydrolipoyl)lysine => Enzyme N6-(lipoyl)lysine. Enzyme N6-(dihydrolipoyl)lysine + NAD+ <=> Enzyme N6-(lipoyl)lysine + NADH + H+ (R07618, EC 1.8.1.4). Catalysed by dihydrolipoyl dehydrogenase: lpdA (QAO71_06485).
  4-Trimethylammoniobutanal => 4-Trimethylammoniobutanoate. 4-Trimethylammoniobutanal + NAD+ + H2O <=> 4-Trimethylammoniobutanoate + NADH + H+ (R03283, EC 1.2.1.3). Catalysed by aldehyde dehydrogenase (NAD+): QAO71_08320.
